# Pantothenate and CoA Biosynthesis (SMP0316447, PW322113)

Organism: Parabacteroides goldsteinii dnLKV18
Category: Metabolite Pathway / Metabolic
Propagated by homology from SMP0000848

## Description
The CoA biosynthesis requires compounds from two other pathways: aspartate metabolism and valine biosynthesis. It requires a Beta-Alanine and R-pantoate. The compound (R)-pantoate is generated in two reactions, as shown by the interaction of alpha-ketoisovaleric acid, 5,10 methylene-THF and water through a 3-methyl-2-oxobutanoate hydroxymethyltransferase resulting in a tetrahydrofolic acid and a 2-dehydropantoate. 2-dehydropantoate interacts with hydrogen through a NADPH driven acetohydroxy acid isomeroreductase resulting in the release of NADP and R-pantoate. On the other hand L-aspartic acid interacts with a hydrogen ion and gets decarboxylated through an Aspartate 1- decarboxylase resulting in a carbon dioxide and a Beta-alanine. Beta-alanine and R-pantoate interact with an ATP driven pantothenate synthetase resulting in pyrophosphate, AMP, hydrogen ion and pantothenic acid. Pantothenic acid is phosphorylated through a ATP-driven pantothenate kinase resulting in a ADP, a hydrogen ion and D-4'-Phosphopantothenate. The latter interacts with a CTP and a L-cysteine resulting in a fused 4'phosphopantothenoylcysteine decarboxylase and phosphopantothenoylcysteine synthetase resulting in a hydrogen ion, a pyrophosphate, a CMP and 4-phosphopantothenoylcysteine. The latter compound interacts with a hydrogen ion through a fused 4'-phosphopantothenoylcysteine decarboxylase and phosphopantothenoylcysteine synthetase resulting in the release of carbon dioxide and 4-phosphopantetheine. 4-phosphopantetheine reacts with ATP, hydrogen ion and an phosphopantetheine adenylyltransferase resulting in a release of pyrophosphate, and dephospho-CoA. Dephospho-CoA reacts with an ATP driven dephospho-CoA kinase resulting in a ADP , a hydrogen ion and a Coenzyme A. Dephospho-CoA also reacts with 2-(5''-triphosphoribosyl)-3'-dephosphocoenzyme-A synthase (citG) to form both adenine and 2'-(5-Triphosphoribosyl)-3'-dephospho-CoA. In this pathway, all enzymes are essential for the cell growth. Biosynthetic pathway for producing CoA is same for most organisms (with exception of differences in the functionality of involved enzymes). In plants, every step is catalyzed by monofunctional enzymes instead of biofunctional enzymes.

## Reactions among these elements
1. 4'-phosphopantetheine + Adenosine triphosphate + Hydrogen Ion => Pyrophosphate + Dephospho-CoA; catalyst: phosphopantetheine adenylyltransferase
2. Dephospho-CoA + Adenosine triphosphate => Hydrogen Ion + Adenosine diphosphate + Coenzyme A; catalyst: dephospho-CoA kinase
3. L-Aspartic acid + Hydrogen Ion => Carbon dioxide + β-alanine; catalyst: aspartate 1-decarboxylase
4. β-Alanine + Adenosine triphosphate + (R)-pantoate => Adenosine monophosphate + Pyrophosphate + Hydrogen Ion + Pantothenic acid; catalyst: pantothenate synthetase
5. β-Alanine + Adenosine triphosphate => Adenosine monophosphate + Pyrophosphate + Hydrogen Ion; catalyst: pantothenate synthetase
6. α-Ketoisovaleric acid + 5,10-Methylene-THF + Water => Tetrahydrofolic acid + 2-dehydropantoate; catalyst: 3-methyl-2-oxobutanoate hydroxymethyltransferase

## Compounds and other labels in the diagram
(R)-pantoate; 2'-(5-Triphosphoribosyl)-3'-dephospho-CoA; 2,3-Dihydroxyisovaleric acid; 2-dehydropantoate; 4'-phosphopantetheine; 4'-Phosphopantothenoylcysteine; 5,10-Methylene-THF; Adenine; Adenosine diphosphate; Adenosine monophosphate; Adenosine triphosphate; Aspartate; Carbon dioxide; Coenzyme A; Cytidine monophosphate; Cytidine triphosphate; D-4'-Phosphopantothenate; Dephospho-CoA; Hydrogen Ion; L-Aspartic acid; L-Cysteine; NADP; NADPH; Pantothenic acid; Pyrophosphate; Tetrahydrofolic acid; Water; α-Ketoisovaleric acid; β-Alanine